Secondary metabolism > phenolics > flavonoid biosynthesis > isoflavonoids > isoflavone synthase
Pisum sativum, MapMan bin assignment (PLAZA 5.0)

Identifier: 9.2.2.9.1
Parent bin: Secondary metabolism > phenolics > flavonoid biosynthesis > isoflavonoids

Genes assigned to this bin (4):
Psat3g070080 Psat3g159880 Psat7g220160 Psat7g220280
